Riboflavin biosynthesis in Hoylesella oralis ATCC 33269

Class: Cofactor biosynthesis. Proteins placed by automatic annotation (unreviewed entries).

Sub-pathway: 2-hydroxy-3-oxobutyl phosphate from D-ribulose 5-phosphate
Step 1 of 1: 3,4-dihydroxy-2-butanone-4-phosphate synthase (EC 4.1.99.12); GTP cyclohydrolase II (EC 3.5.4.25). Genes: ribBA (HMPREF0663_11481, E7RQN0)
  D-ribulose 5-phosphate = (2S)-2-hydroxy-3-oxobutyl phosphate + formate + H(+) [RHEA:18457]
  GTP + 4 H2O = 2,5-diamino-6-hydroxy-4-(5-phosphoribosylamino)-pyrimidine + formate + 2 phosphate + 3 H(+) [RHEA:23704]

Sub-pathway: riboflavin from 2-hydroxy-3-oxobutyl phosphate and 5-amino-6-(D-ribitylamino)uracil
Step 1 of 2: 6,7-dimethyl-8-ribityllumazine synthase (EC 2.5.1.78). Genes: ribH (HMPREF0663_10730, E7RLJ6)
  (2S)-2-hydroxy-3-oxobutyl phosphate + 5-amino-6-(D-ribitylamino)uracil = 6,7-dimethyl-8-(1-D-ribityl)lumazine + phosphate + 2 H2O + H(+) [RHEA:26152]

Not placed at a step:
Other members. Genes: ribD (HMPREF0663_10270, E7RMC0)
